Target: A6JPE7
Organism: Rattus norvegicus (translated from human by orthology)
Evidence: text mining, prediction, high-throughput screens or automatic expansion of pathway diagrams; not curated as such by hand
Identifier: A6JPE7

Text-mined or predicted regulation:
1. Transcription factors without a cited paper, each regulates transcription of A6JPE7: A0A8I5ZMQ8, Ets1, Foxa1, Runx1, Tfap2c [PAZAR, DoRothEA confidence D]